Biotin biosynthesis in Kribbella kalugense

Class: Cofactor biosynthesis. Proteins placed by automatic annotation (unreviewed entries).

Sub-pathway: 7,8-diaminononanoate from 8-amino-7-oxononanoate (SAM route)
Step 1 of 1: adenosylmethionine--8-amino-7-oxononanoate transaminase (EC 2.6.1.62). Genes: bioA (EV650_3534, A0A4R7ZH13)
  (8S)-8-amino-7-oxononanoate + S-adenosyl-L-methionine = S-adenosyl-4-methylsulfanyl-2-oxobutanoate + (7R,8S)-7,8-diammoniononanoate [RHEA:16861]

Sub-pathway: biotin from 7,8-diaminononanoate
Step 1 of 2: dethiobiotin synthase (EC 6.3.3.3). Genes: bioD (EV650_3532, A0A4R7ZKC9)
  (7R,8S)-7,8-diammoniononanoate + CO2 + ATP = (4R,5S)-dethiobiotin + ADP + phosphate + 3 H(+) [RHEA:15805]
Step 2 of 2: biotin synthase (EC 2.8.1.6). Genes: bioB (EV650_3541, A0A4R7ZNV5)
  (4R,5S)-dethiobiotin + (sulfur carrier)-SH + 2 reduced [2Fe-2S]-[ferredoxin] + 2 S-adenosyl-L-methionine = (sulfur carrier)-H + biotin + 2 5'-deoxyadenosine + 2 L-methionine + 2 oxidized [2Fe-2S]-[ferredoxin] [RHEA:22060]
